palmitoleate biosynthesis II (plants and bacteria)

Organism: Zea mays P39
Source: MaizeGDB_E2P2_P39 E2P2 pathway table (computationally predicted pathway/genome database)

Steps:
1. a palmitoyl-[acp] + 2 reduced ferredoxin [iron-sulfur] cluster + dioxygen + 2 H+ => a palmitoleoyl-[acp] + 2 oxidized ferredoxin [iron-sulfur] cluster + 2 H2O (EC 1.14.19.2; RXN-8389)
   enzyme: stearoyl-[acyl-carrier-protein] 9-desaturase, encoded by Zm00040ab026770, Zm00040ab028240, Zm00040ab061750, Zm00040ab091790, Zm00040ab153460, Zm00040ab192970, Zm00040ab240280, Zm00040ab338410, Zm00040ab388120, Zm00040ab389770, Zm00040ab440190, Zm00040ab448190
2. a palmitoleoyl-[acp] + H2O => palmitoleate + a soluble [acyl-carrier protein] + H+ (EC 3.1.2.14; RXN-9550; location: periplasm (sensu Gram-negative Bacteria), cytosol)
   enzyme: oleoyl-[acyl-carrier-protein] hydrolase, encoded by Zm00040ab101470, Zm00040ab109460, Zm00040ab287960, Zm00040ab294950, Zm00040ab338310, Zm00040ab401420, Zm00040ab410200, Zm00040ab461340

Genes (20): Zm00040ab026770, Zm00040ab028240, Zm00040ab061750, Zm00040ab091790, Zm00040ab153460, Zm00040ab192970, Zm00040ab240280, Zm00040ab338410, Zm00040ab388120, Zm00040ab389770, Zm00040ab440190, Zm00040ab448190, Zm00040ab101470, Zm00040ab109460, Zm00040ab287960, Zm00040ab294950, Zm00040ab338310, Zm00040ab401420, Zm00040ab410200, Zm00040ab461340

Identifier: PWY-5366
Synonyms: palmitoleic acid biosynthesis
Pathway class: Palmitoleate Biosynthesis
Linked pathways: a palmitoyl-[acp] -> palmitate biosynthesis II (bacteria and plants)
Evidence in the reference record: experimental
References: PMID 1455229

Summary (from the reference record of this pathway):
Oleic acid (18:1Δ9) is the most commonly found mono-unsaturated fatty acids in plant oils. However a number of novel mono-unsaturated fatty acid species are naturally accumulated in some plants. Palmitoleic acid (16:1Δ9) composes from 10% to 65% of the seed oil of several species. Palmitoleic acid is derived from 16:0-ACP by an acyl-ACP delta9 desaturase found in milkweed.
